Citric Acid Cycle in Andreesenia angusta DSM 1989
Subsystem of EMBL GEMs Andreesenia angusta DSM 1989, a genome-scale metabolic model of Andreesenia angusta DSM 1989. It holds 7 reactions and 7 genes.
The model file names no subsystems; reactions are grouped by the subsystem or pathway that their identifiers have in BiGG, VMH, KEGG or MetaCyc, so a group may be only a fragment of its pathway.

1. Citrate synthase, EC 2.3.3.3
   Acetyl-CoA + H2O + Oxaloacetate → Citrate + Coenzyme A + H+  (cytosol)
   Genes: WP_071063967.1

2. Aconitase, EC 4.2.1.3
   Citrate ⇌ Isocitrate  (cytosol)
   Genes: WP_071063969.1

3. Aconitase (half-reaction B, Isocitrate hydro-lyase), EC 4.2.1.3
   Cis-Aconitate + H2O ⇌ Isocitrate  (cytosol)
   Genes: WP_071063969.1

4. Isocitrate dehydrogenase (NADP), EC 1.1.1.42
   Isocitrate + Nicotinamide adenine dinucleotide phosphate ⇌ 2-Oxoglutarate + CO2 + Nicotinamide adenine dinucleotide phosphate - reduced  (cytosol)
   Genes: WP_097678055.1

5. Ferredoxin oxidoreductase
   2-Oxoglutarate + Coenzyme A + Ferredoxin (oxidized form 4:2) → CO2 + H+ + Succinyl-CoA + Ferredoxin (reduced form 4:2)  (cytosol)
   Genes: WP_071061786.1 and WP_071061788.1

6. Aconitase (half-reaction A, Citrate hydro-lyase), EC 4.2.1.3
   Citrate ⇌ Cis-Aconitate + H2O  (cytosol)
   Genes: WP_071063969.1

7. Fumarase, EC 4.2.1.2
   Fumarate + H2O ⇌ L-Malate  (cytosol)
   Genes: WP_071064426.1 and WP_071064428.1